Pdia3
Organism: Mus musculus (translated from human by orthology)
Identifier: P27773
Protein name: Protein disulfide-isomerase A3

Regulation collected from pathway and interaction resources:
- Calr (Calreticulin) acts on Pdia3 [HINT, HPRD, IntAct, Lit-BM-17, Macrophage, SPIKE; PMID 10436013, 12052826, 29107940, 35948544, 30021884, 36417879, 10618487, 9597133, 16189514]
- Tapbp acts on Pdia3 [HINT, Macrophage, SPIKE; PMID 17170699, 19119025, 29107940, 35948544, 36104323, 10618487]
- Tap1 (Antigen peptide transporter 1) acts on Pdia3 [BioGRID, HINT, HPRD, IntAct, Macrophage, SPIKE; PMID 9545232, 17055437, 30833792, 10618487, 16189514]
- B2m (Beta-2-microglobulin) acts on Pdia3 [Macrophage; PMID 10618487, 9597133]
- Pdia4 acts on Pdia3 [Macrophage, SPIKE; PMID 10618487, 17170699]
- Lyn (Tyrosine-protein kinase Lyn) acts on Pdia3 [SIGNOR, phosphoELM; PMID 8631326]
- Tap2 (Antigen peptide transporter 2) acts on Pdia3 [Macrophage; PMID 10618487]
- Signalling regulators without a cited paper, each acts on Pdia3: Cdk1 [PhosphoSite, iPTMnet]
- Phosphorylation at Tyr445 by Lyn [KEA, SIGNOR; PMID 8631326]
- Phosphorylation at Tyr454 by Lyn [KEA, SIGNOR; PMID 8631326]
- Phosphorylation at Ser456 by Cdk1 [PhosphoSite]
- Phosphorylation at Tyr467 by Lyn [KEA, SIGNOR; PMID 8631326]
- Binding partners, no direction known: App [BioGRID, HINT, IntAct; PMID 15896298, 21832049, 32814053]; Canx [HINT, HPRD; PMID 12052826, 22045338, 35271311, 10436013]; Cftr [HINT, IntAct; PMID 26618866, 35156780]; Clu [HINT, SPIKE; PMID 17170699, 26496610]; Ero1a [HINT, HPRD, IntAct, SPIKE; PMID 17170699, 20802462]; H2-D1 [HINT, HPRD, SPIKE; PMID 17467700, 35948544, 9545232, 16189514]; H2-D1 [HINT, HPRD, SPIKE; PMID 17467700, 35948544, 9545232, 16189514]; H2-D1 [HINT, HPRD, SPIKE; PMID 17467700, 35948544, 9545232, 16189514]; H2-D1 [HINT, HPRD, SPIKE; PMID 17467700, 35948544, 9545232, 16189514]; H2-D1 [HINT, HPRD, SPIKE; PMID 17467700, 35948544, 9545232, 16189514]; H2-Q10 [HINT, HPRD, SPIKE; PMID 17467700, 35948544, 9545232, 16189514]; H2-Q7 [HINT, HPRD, SPIKE; PMID 17467700, 35948544, 9545232, 16189514]; H2-T5 [HINT, HPRD, SPIKE; PMID 17467700, 35948544, 9545232, 16189514]; Pdia3 [DIP, HINT, NetPath; PMID 16905107, 19119025, 16375900]